One subsystem of EMBL GEMs Saccharomonospora cyanea NA 134, a genome-scale metabolic model of Saccharomonospora cyanea NA 134: 123 reactions and 125 genes.
The model file names no subsystems; reactions are grouped by the subsystem or pathway that their identifiers have in BiGG, VMH, KEGG or MetaCyc, so a group may be only a fragment of its pathway.

1. 4-aminobenzoate synthase, EC 4.1.3.38
   4-amino-4-deoxychorismate → 4-Aminobenzoate + H+ + Pyruvate  (cytosol)
   Genes: WP_005455627.1 or WP_005460305.1

2. Dihydropteroate synthase, EC 2.5.1.15
   4-Aminobenzoate + 6-hydroxymethyl-dihydropterin pyrophosphate → Dihydropteroate + Diphosphate  (cytosol)
   Genes: WP_005454726.1 or WP_043537492.1

3. Dihydrofolate synthase, EC 6.3.2.17
   ATP + Dihydropteroate + L-Glutamate → ADP + 7,8-Dihydrofolate + H+ + Phosphate  (cytosol)
   Genes: WP_005454900.1 or WP_083658943.1

4. Dihydrofolate reductase, EC 1.5.1.3
   7,8-Dihydrofolate + H+ + NADPH ⇌ NADP+ + 5,6,7,8-Tetrahydrofolate  (cytosol)
   Genes: WP_005455998.1

5. 1-deoxy-D-xylulose 5-phosphate synthase, EC 2.2.1.7
   Glyceraldehyde 3-phosphate + H+ + Pyruvate → CO2 + 1-deoxy-D-xylulose 5-phosphate  (cytosol)
   Genes: WP_005457591.1

6. 1-deoxy-D-xylulose reductoisomerase, EC 1.1.1.267
   1-deoxy-D-xylulose 5-phosphate + H+ + NADPH → 2-C-methyl-D-erythritol 4-phosphate + NADP+  (cytosol)
   Genes: WP_005454429.1

7. 2-C-methyl-D-erythritol 4-phosphate cytidylyltransferase, EC 2.7.7.60
   2-C-methyl-D-erythritol 4-phosphate + CTP + H+ → 4-(cytidine 5'-diphospho)-2-C-methyl-D-erythritol + Diphosphate  (cytosol)
   Genes: WP_005454522.1 or WP_005459730.1

8. 4-(cytidine 5'-diphospho)-2-C-methyl-D-erythritol kinase, EC 2.7.1.148
   4-(cytidine 5'-diphospho)-2-C-methyl-D-erythritol + ATP → 2-phospho-4-(cytidine 5'-diphospho)-2-C-methyl-D-erythritol + ADP + H+  (cytosol)
   Genes: WP_005459251.1

9. 2-C-methyl-D-erythritol 2,4-cyclodiphosphate synthase, EC 4.6.1.12
   2-phospho-4-(cytidine 5'-diphospho)-2-C-methyl-D-erythritol → 2-C-methyl-D-erythritol 2,4-cyclodiphosphate + CMP  (cytosol)
   Genes: WP_005459731.1

10. 2C-methyl-D-erythritol 2,4 cyclodiphosphate dehydratase
   2-C-methyl-D-erythritol 2,4-cyclodiphosphate + NADH → 1-hydroxy-2-methyl-2-(E)-butenyl 4-diphosphate + H2O + NAD+  (cytosol)
   Genes: WP_005454431.1 or WP_005456950.1

11. 1-hydroxy-2-methyl-2-(E)-butenyl 4-diphosphate reductase (dmpp), EC 1.17.1.2
   H+ + 1-hydroxy-2-methyl-2-(E)-butenyl 4-diphosphate + NADH → Dimethylallyl diphosphate + H2O + NAD+  (cytosol)
   Genes: WP_005457993.1 or WP_005459052.1

12. Dimethylallyltranstransferase, EC 2.5.1.1
   Dimethylallyl diphosphate + Isopentenyl diphosphate → Geranyl diphosphate + Diphosphate  (cytosol)
   Genes: WP_005453122.1 or WP_043536524.1

13. Geranyltranstransferase, EC 2.5.1.10
   Geranyl diphosphate + Isopentenyl diphosphate → Farnesyl diphosphate + Diphosphate  (cytosol)
   Genes: WP_005453122.1 or WP_005457357.1 or WP_005459071.1

14. Octaprenyl pyrophosphate synthase, EC 2.5.1.90
   Farnesyl diphosphate + 5 Isopentenyl diphosphate → All-trans-Octaprenyl diphosphate + 5 Diphosphate  (cytosol)
   Genes: WP_005453122.1

15. 1,4-dihydroxy-2-naphthoate octaprenyltransferase
   1,4-Dihydroxy-2-naphthoate + All-trans-Octaprenyl diphosphate → 2-Demethylmenaquinone 8 + CO2 + H+ + Diphosphate  (cytosol)
   Genes: WP_005453084.1

16. S-adenosylmethione:2-demethylmenaquinone methyltransferase
   2-Demethylmenaquinone 8 + S-Adenosyl-L-methionine → S-Adenosyl-L-homocysteine + H+ + Menaquinone 8  (cytosol)
   Genes: WP_005455716.1 or WP_005456354.1

17. Isopentenyl-diphosphate D-isomerase, EC 5.3.3.2
   Isopentenyl diphosphate ⇌ Dimethylallyl diphosphate  (cytosol)
   Genes: WP_005460219.1

18. 1-hydroxy-2-methyl-2-(E)-butenyl 4-diphosphate reductase (ipdp), EC 1.17.1.2
   H+ + 1-hydroxy-2-methyl-2-(E)-butenyl 4-diphosphate + NADH → H2O + Isopentenyl diphosphate + NAD+  (cytosol)
   Genes: WP_005457993.1 or WP_005459052.1

19. Pyridoxine 5'-phosphate synthase
   1-deoxy-D-xylulose 5-phosphate + NAD+ + O-Phospho-4-hydroxy-L-threonine → CO2 + H+ + 2 H2O + NADH + Pyridoxine 5'-phosphate + Phosphate  (cytosol)
   Genes: WP_005455450.1

20. Pyridoxine 5'-phosphate oxidase, EC 1.4.3.5
   O2 + Pyridoxine 5'-phosphate → Hydrogen peroxide + Pyridoxal 5'-phosphate  (cytosol)
   Genes: WP_005459491.1

21. D-alanine transaminase
   D-Alanine + Pyridoxal 5'-phosphate → Pyridoxamine 5'-phosphate + Pyruvate  (cytosol)

22. Hypothetical enyme, EC 3.1.3.74
   H2O + Pyridoxamine 5'-phosphate → Phosphate + Pyridoxamine  (cytosol)
   Genes: WP_005459554.1

23. Pyridoxamine 5'-phosphate oxidase, EC 1.4.3.5
   H2O + O2 + Pyridoxamine 5'-phosphate → Hydrogen peroxide + Ammonium + Pyridoxal 5'-phosphate  (cytosol)
   Genes: WP_005459491.1

24. Pyridoxal 5-phosphate phosphatase, EC 3.1.3.74
   H2O + Pyridoxal 5'-phosphate → Phosphate + Pyridoxal  (cytosol)
   Genes: WP_005459554.1 or WP_043536965.1

25. Pyridoxal kinase, EC 2.7.1.35
   ATP + Pyridoxal → ADP + H+ + Pyridoxal 5'-phosphate  (cytosol)

26. Pyridoxine 5-phosphate phosphatase, EC 3.1.3.74
   H2O + Pyridoxine 5'-phosphate → Phosphate + Pyridoxine  (cytosol)
   Genes: WP_005459554.1 or WP_043536965.1

27. Thiazole phosphate synthesis
   ATP + L-Cysteine + 1-deoxy-D-xylulose 5-phosphate + L-Tyrosine → 4-Methyl-5-(2-phosphoethyl)-thiazole + L-Alanine + AMP + CO2 + H+ + H2O + Diphosphate + 4-Hydroxy-benzyl alcohol  (cytosol)
   Genes: WP_005459628.1 or WP_005459629.1 or WP_005459630.1 or (WP_005454753.1 and WP_005458173.1)

28. Thiamine-phosphate diphosphorylase, EC 2.5.1.3
   2-Methyl-4-amino-5-hydroxymethylpyrimidine diphosphate + 4-Methyl-5-(2-phosphoethyl)-thiazole + H+ → Diphosphate + Thiamin monophosphate  (cytosol)
   Genes: WP_005459631.1

29. Thiamine-phosphate kinase, EC 2.7.4.16
   ATP + Thiamin monophosphate → ADP + Thiamine diphosphate  (cytosol)
   Genes: WP_005454268.1

30. 2-oxoglutarate decarboxylase, EC 4.1.1.71
   2-Oxoglutarate + H+ + Thiamine diphosphate → CO2 + Succinate semialdehyde-thiamin diphosphate anion  (cytosol)
   Genes: WP_005453089.1

31. 2-succinyl-6-hydroxy-2,4-cyclohexadiene 1-carboxylate synthase
   Isochorismate + Succinate semialdehyde-thiamin diphosphate anion → 2-Succinyl-6-hydroxy-2,4-cyclohexadiene-1-carboxylate + Pyruvate + Thiamine diphosphate  (cytosol)
   Genes: WP_005453089.1

32. O-succinylbenzoate-CoA synthase, EC 4.2.1.113
   2-Succinyl-6-hydroxy-2,4-cyclohexadiene-1-carboxylate → H2O + O-Succinylbenzoate  (cytosol)
   Genes: WP_005454392.1 or WP_005457813.1

33. O-succinylbenzoate-CoA ligase, EC 6.2.1.26
   ATP + CoA + O-Succinylbenzoate → AMP + Diphosphate + O-Succinylbenzoyl-CoA  (cytosol)
   Genes: WP_005453085.1 or WP_005455153.1

34. Naphthoate synthase, EC 4.1.3.36
   O-Succinylbenzoyl-CoA → CoA + 1,4-Dihydroxy-2-naphthoate  (cytosol)
   Genes: WP_043536075.1

35. Aspartate 1-decarboxylase, EC 4.1.1.15
   L-Aspartate + H+ → Beta-Alanine + CO2  (cytosol)
   Genes: WP_005459275.1 or WP_005459808.1

36. Pantothenate synthase, EC 6.3.2.1
   Beta-Alanine + ATP + (R)-Pantoate → AMP + H+ + (R)-Pantothenate + Diphosphate  (cytosol)
   Genes: WP_005459810.1

37. Pantothenate kinase, EC 2.7.1.33
   ATP + (R)-Pantothenate → D-4'-Phosphopantothenate + ADP + H+  (cytosol)
   Genes: WP_005452663.1 or WP_005459806.1

38. Phosphopantothenate-cysteine ligase, EC 6.3.2.5
   D-4'-Phosphopantothenate + CTP + L-Cysteine → N-((R)-4-Phosphopantothenoyl)-L-cysteine + CMP + H+ + Diphosphate  (cytosol)
   Genes: WP_005455671.1 or WP_005459085.1

39. Phosphopantothenoylcysteine decarboxylase, EC 4.1.1.36
   N-((R)-4-Phosphopantothenoyl)-L-cysteine + H+ → CO2 + Pantetheine 4'-phosphate  (cytosol)
   Genes: WP_005455671.1 or WP_005459085.1

40. Pantetheine-phosphate adenylyltransferase, EC 2.7.7.3
   ATP + H+ + Pantetheine 4'-phosphate → Dephospho-CoA + Diphosphate  (cytosol)
   Genes: WP_005454323.1

41. Dephospho-CoA kinase, EC 2.7.1.24
   ATP + Dephospho-CoA → ADP + CoA + H+  (cytosol)
   Genes: WP_005457991.1

42. L-aspartate oxidase, EC 1.5.99
   L-Aspartate + Fumarate → H+ + Iminoaspartate + Succinate  (cytosol)
   Genes: WP_005454583.1

43. Quinolinate synthase, EC 2.5.1.72
   Dihydroxyacetone phosphate + Iminoaspartate → 2 H2O + Phosphate + Quinolinate  (cytosol)
   Genes: WP_005454581.1

44. Nicotinate-nucleotide diphosphorylase (carboxylating), EC 2.4.2.19
   2 H+ + 5-Phospho-alpha-D-ribose 1-diphosphate + Quinolinate → CO2 + Nicotinate D-ribonucleotide + Diphosphate  (cytosol)
   Genes: WP_005454587.1

45. Biotin synthase (ala-L producing)
   L-Cysteine + Dethiobiotin → L-Alanine + Biotin + 2 H+  (cytosol)
   Genes: WP_005454572.1

46. Biotin synthase, EC 2.8.1.6
   Dethiobiotin + 2 Sulfur ⇌ Biotin + Hydrogen sulfide  (cytosol)
   Genes: WP_005454572.1

47. Cyclic pyranopterin monophosphate synthase, EC 4.1.99.18
   GTP + H2O → Cyclic pyranopterin monophosphate + Diphosphate  (cytosol)
   Genes: WP_005459561.1 and WP_005459567.1

48. Molybdopterin synthase
   Cyclic pyranopterin monophosphate + Cu2+ + 2 MoaD Protein with thiocarboxylate → 5 H+ + 2 MoaD Protein with carboxylate + Molybdopterin  (cytosol)

49. Molybdopterin synthase sulfurylase
   ATP + H+ + MoaD Protein with carboxylate → MoaD Protein with bound AMP + Diphosphate  (cytosol)
   Genes: WP_005454753.1 or WP_005458074.1

50. MoaD sulfuration (nadh, assumed)
   IscS with bound sulfur + MoaD Protein with bound AMP + NADH → AMP + IscS sulfur acceptor protein + MoaD Protein with thiocarboxylate + NAD+  (cytosol)

51. ISC Cysteine desulfuration
   L-Cysteine + IscS sulfur acceptor protein → L-Alanine + IscS with bound sulfur  (cytosol)
   Genes: WP_005456494.1 or WP_005458884.1

52. ISC [2Fe-2S] regeneration
   [2Fe-1S] desulfurated iron-sulfur cluster + IscS with bound sulfur + IscU scaffold protein → 4 H+ + IscS sulfur acceptor protein + IscU with bound [2Fe-2S] cluster  (cytosol)
   Genes: (WP_005455776.1 and WP_005456494.1) or (WP_005455776.1 and WP_005458884.1)

53. ISC [2Fe-2S] Synthesis II
   FADH2 + 2 Fe2+ + 2 IscS with bound sulfur + IscU with bound [2Fe-2S] cluster → FAD + 6 H+ + 2 IscS sulfur acceptor protein + IscU with two bound [2Fe-2S] clusters  (cytosol)
   Genes: (WP_005455776.1 and WP_005456494.1) or (WP_005455776.1 and WP_005458884.1)

54. ISC [4Fe-4S] Reduction
   FADH2 + 2 H+ + IscU with two bound [2Fe-2S] clusters → FAD + IscU with bound [4Fe-4S] cluster  (cytosol)
   Genes: WP_005455776.1 or (WP_005455776.1 and WP_005456494.1) or (WP_005455776.1 and WP_005458884.1)

55. ISC [4Fe-4S] Transfer
   4 H+ + IscU with bound [4Fe-4S] cluster → [4Fe-4S] iron-sulfur cluster + IscU scaffold protein  (cytosol)
   Genes: (WP_005454536.1 and WP_005455776.1) or (WP_005455776.1 and WP_005456494.1) or (WP_005455776.1 and WP_005458884.1)

56. Lipoate synthase
   [4Fe-4S] iron-sulfur cluster + 2 S-Adenosyl-L-methionine + H+ + NAD+ + Octanoate (protein bound) → [2Fe-2S] iron-sulfur cluster + 2 5'-Deoxyadenosine + 2 Fe2+ + Lipoate (protein bound) + 2 L-Methionine + NADH  (cytosol)
   Genes: WP_005454496.1

57. Biotin synthase
   [2Fe-2S] iron-sulfur cluster + S-Adenosyl-L-methionine + Dethiobiotin → [2Fe-1S] desulfurated iron-sulfur cluster + Biotin + 5'-Deoxyadenosine + H+ + L-Methionine  (cytosol)

58. 5'-deoxyadenosine nuclosidase
   5'-Deoxyadenosine + H2O → 5'-deoxyribose + Adenine  (cytosol)
   Genes: WP_005458049.1

59. Ferrochelatase, EC 4.99.1.1
   Fe2+ + Protoporphyrin → 2 H+ + Protoheme  (cytosol)
   Genes: WP_005457151.1

60. Sirohydrochlorin ferrochelatase, EC 4.99.1.4
   Fe2+ + Sirohydrochlorin → 3 H+ + Siroheme  (cytosol)
   Genes: WP_005457227.1

61. ISC [2Fe-2S] Transfer
   4 H+ + IscU with bound [2Fe-2S] cluster → [2Fe-2S] iron-sulfur cluster + IscU scaffold protein  (cytosol)
   Genes: (WP_005454536.1 and WP_005455776.1) or (WP_005455776.1 and WP_005456494.1) or (WP_005455776.1 and WP_005458884.1)

62. Molybdopterin adenylyltransferase, EC 2.7.7.75
   ATP + H+ + Molybdopterin → Adenylated molybdopterin + Diphosphate  (cytosol)
   Genes: WP_005459566.1

63. Bis-molybdenum cofactor synthase
   Molybdenum cofactor + Adenylated molybdopterin → AMP + Bis-molybdenum cofactor + Cu2+  (cytosol)
   Genes: WP_005459301.1 or WP_005459604.1

64. Bis-molybdopterin guanine dinucleotide synthase (single GDP)
   Bis-molybdenum cofactor + GTP + H+ → Bis-molybdopterin mono-guanine dinucleotide + Diphosphate  (cytosol)
   Genes: WP_043536503.1

65. Bis-molybdopterin guanine dinucleotide synthase
   Bis-molybdopterin mono-guanine dinucleotide + GTP + H+ → Bis-molybdopterin guanine dinucleotide + Diphosphate  (cytosol)
   Genes: WP_043536503.1

66. Molybdenum cofactor synthase
   2 H+ + Molybdate + Adenylated molybdopterin → AMP + Cu2+ + H2O + Molybdenum cofactor  (cytosol)
   Genes: WP_005459301.1 or WP_005459604.1

67. 3,4-Dihydroxy-2-butanone-4-phosphate synthase, EC 4.1.99.12
   D-Ribulose 5-phosphate → 3,4-dihydroxy-2-butanone 4-phosphate + Formate + H+  (cytosol)

68. Riboflavin synthase, EC 2.5.1.78
   4-(1-D-Ribitylamino)-5-aminouracil + 3,4-dihydroxy-2-butanone 4-phosphate → 6,7-Dimethyl-8-(1-D-ribityl)lumazine + 2 H2O + Phosphate  (cytosol)
   Genes: WP_005455682.1 and WP_005455684.1

69. Riboflavin synthase, EC 2.5.1.9
   2 6,7-Dimethyl-8-(1-D-ribityl)lumazine → 4-(1-D-Ribitylamino)-5-aminouracil + Riboflavin  (cytosol)
   Genes: WP_005455682.1 and WP_005455684.1

70. Riboflavin kinase, EC 2.7.1.26
   ATP + Riboflavin → ADP + FMN + H+  (cytosol)
   Genes: WP_005455534.1 or WP_005457132.1

71. FMN adenylyltransferase, EC 2.7.7.2
   ATP + FMN + H+ → FAD + Diphosphate  (cytosol)
   Genes: WP_005455534.1

72. FMN reductase, EC 1.5.1.42
   FMN + H+ + NADH → Reduced FMN + NAD+  (cytosol)
   Genes: WP_005458888.1 or WP_005460246.1 or WP_043537346.1

73. FMN reductase, EC 1.5.1.39
   FMN + H+ + NADPH → Reduced FMN + NADP+  (cytosol)
   Genes: WP_005458888.1 or WP_005460246.1

74. Erythrose 4-phosphate dehydrogenase, EC 1.2.1.72
   D-Erythrose 4-phosphate + H2O + NAD+ ⇌ 4-Phospho-D-erythronate + 2 H+ + NADH  (cytosol)
   Genes: WP_005457330.1

75. Erythronate 4-phosphate (4per) dehydrogenase, EC 1.1.1.290
   4-Phospho-D-erythronate + NAD+ ⇌ H+ + NADH + 2-Oxo-3-hydroxy-4-phosphobutanoate  (cytosol)

76. O-Phospho-4-hydroxy-L-threonine:2-oxoglutarate aminotransferase, EC 2.6.1.52
   L-Glutamate + 2-Oxo-3-hydroxy-4-phosphobutanoate ⇌ 2-Oxoglutarate + O-Phospho-4-hydroxy-L-threonine  (cytosol)
   Genes: WP_005459498.1

77. 4-Hydroxy-L-threonine synthase, EC 4.2.3.1
   H2O + O-Phospho-4-hydroxy-L-threonine → 4-Hydroxy-L-threonine + Phosphate  (cytosol)
   Genes: WP_005458793.1

78. 4-Hydroxy-L-threonine kinase, EC 2.7.1
   4-Hydroxy-L-threonine + ATP → ADP + H+ + O-Phospho-4-hydroxy-L-threonine  (cytosol)

79. Glutathione oxidoreductase, EC 1.8.1.7
   Oxidized glutathione + H+ + NADPH ⇌ 2 Reduced glutathione + NADP+  (cytosol)
   Genes: WP_043537093.1

80. GTP cyclohydrolase I, EC 3.5.4.16
   GTP + H2O → 2-Amino-4-hydroxy-6-(erythro-1,2,3-trihydroxypropyl)dihydropteridine triphosphate + Formate + H+  (cytosol)
   Genes: WP_005459828.1

81. Dihydroneopterin triphosphate pyrophosphatase, EC 3.6.1.67
   2-Amino-4-hydroxy-6-(erythro-1,2,3-trihydroxypropyl)dihydropteridine triphosphate + H2O → Dihydroneopterin monophosphate + H+ + Diphosphate  (cytosol)
   Genes: WP_005438220.1 or WP_005453761.1 or WP_005454252.1 or WP_005456765.1 or WP_005459435.1

82. Dihydroneopterin monophosphate dephosphorylase, EC 3.6.1.-
   Dihydroneopterin monophosphate + H2O → Dihydroneopterin + Phosphate  (cytosol)
   Genes: WP_005438220.1 or WP_005455317.1 or WP_005456765.1 or WP_005457751.1 or WP_005459435.1

83. Dihydroneopterin aldolase reversible, EC 4.1.2.25
   Dihydroneopterin ⇌ 6-hydroxymethyl dihydropterin + Glycolaldehyde  (cytosol)
   Genes: WP_005459824.1

84. 6-hydroxymethyl-dihydropterin pyrophosphokinase, EC 2.7.6.3
   6-hydroxymethyl dihydropterin + ATP → 6-hydroxymethyl-dihydropterin pyrophosphate + AMP + H+  (cytosol)

85. GTP cyclohydrolase II (25drapp), EC 3.5.4.25
   GTP + 3 H2O → 2,5-Diamino-6-(ribosylamino)-4-(3H)-pyrimidinone 5'-phosphate + Formate + 2 H+ + Diphosphate  (cytosol)

86. Diaminohydroxyphosphoribosylaminopryrimidine deaminase (25drapp), EC 3.5.4.26
   2,5-Diamino-6-(ribosylamino)-4-(3H)-pyrimidinone 5'-phosphate + H+ + H2O → 5-Amino-6-(5'-phosphoribosylamino)uracil + Ammonium  (cytosol)
   Genes: WP_005455681.1

87. 5-amino-6-(5-phosphoribosylamino)uracil reductase, EC 1.1.1.193
   5-Amino-6-(5'-phosphoribosylamino)uracil + H+ + NADPH → 5-Amino-6-(5'-phosphoribitylamino)uracil + NADP+  (cytosol)
   Genes: WP_005457574.1

88. Pyrimidine phosphatase, EC 3.1.3.-
   5-Amino-6-(5'-phosphoribitylamino)uracil + H2O → 4-(1-D-Ribitylamino)-5-aminouracil + Phosphate  (cytosol)

89. GTP diphosphokinase, EC 2.7.6.5
   ATP + GTP → AMP + Guanosine 3'-diphosphate 5'-triphosphate + H+  (cytosol)
   Genes: WP_005455607.1

90. Guanosine 3'-diphosphate 5'-triphosphate 3'-diphosphatase, EC 3.1.7.2
   Guanosine 3'-diphosphate 5'-triphosphate + H2O → GTP + Diphosphate  (cytosol)
   Genes: WP_005459228.1

91. Guanosine-5'-triphosphate,3'-diphosphate diphosphatase, EC 3.6.1.40
   Guanosine 3'-diphosphate 5'-triphosphate + H2O → H+ + Phosphate + Guanosine 3',5'-bis(diphosphate)  (cytosol)
   Genes: WP_005453025.1 or WP_005459218.1

92. Guanosine-3',5'-bis(diphosphate) 3'-diphosphatase, EC 3.1.7.2
   H2O + Guanosine 3',5'-bis(diphosphate) → GDP + Diphosphate  (cytosol)
   Genes: WP_005459228.1

93. Hydroxymethylpyrimidine kinase (ATP), EC 2.7.1.49
   4-Amino-5-hydroxymethyl-2-methylpyrimidine + ATP → 4-Amino-2-methyl-5-phosphomethylpyrimidine + ADP + H+  (cytosol)
   Genes: WP_005456140.1 or WP_005459621.1

94. Phosphomethylpyrimidine kinase, EC 2.7.4.7
   4-Amino-2-methyl-5-phosphomethylpyrimidine + ATP → 2-Methyl-4-amino-5-hydroxymethylpyrimidine diphosphate + ADP  (cytosol)
   Genes: WP_005459621.1

95. Isochorismate synthase, EC 5.4.4.2
   Chorismate ⇌ Isochorismate  (cytosol)
   Genes: WP_005459453.1

96. Isochorismatase, EC 3.3.2.1
   H2O + Isochorismate → 2,3-Dihydro-2,3-dihydroxybenzoate + Pyruvate  (cytosol)
   Genes: WP_005456981.1

97. 2,3-dihydro-2,3-dihydroxybenzoate dehydrogenase, EC 1.3.1.28
   2,3-Dihydro-2,3-dihydroxybenzoate + NAD+ ⇌ 2,3-Dihydroxybenzoate + H+ + NADH  (cytosol)
   Genes: WP_005456963.1 or WP_005460529.1

98. 2,3-dihydroxybenzoate adenylate synthase, EC 2.7.7.58
   2,3-Dihydroxybenzoate + ATP + H+ → (2,3-Dihydroxybenzoyl)adenylate + Diphosphate  (cytosol)
   Genes: WP_005456984.1

99. Enterochelin synthase
   3 (2,3-Dihydroxybenzoyl)adenylate + 3 L-seryl-AMP → 6 AMP + Enterochelin + 9 H+  (cytosol)
   Genes: WP_005458920.1

100. Lipoyl(octanoyl) transferase
   H+ + Octanoyl-ACP (n-C8:0ACP) → Acyl carrier protein + Octanoate (protein bound)  (cytosol)
   Genes: WP_005454504.1

101. 3-methyl-2-oxobutanoate hydroxymethyltransferase, EC 2.1.2.11
   3-Methyl-2-oxobutanoate + H2O + 5,10-Methylenetetrahydrofolate → 2-Dehydropantoate + 5,6,7,8-Tetrahydrofolate  (cytosol)
   Genes: WP_005453884.1

102. 2-dehydropantoate 2-reductase, EC 1.1.1.169
   2-Dehydropantoate + H+ + NADPH → NADP+ + (R)-Pantoate  (cytosol)

103. NAD diphosphatase, EC 3.6.1.9
   H2O + NAD+ → AMP + 2 H+ + NMN  (cytosol)
   Genes: WP_005453832.1 or WP_005454193.1

104. Nicotinamide-nucleotide adenylyltransferase, EC 2.7.7.18
   ATP + H+ + NMN → NAD+ + Diphosphate  (cytosol)
   Genes: WP_005453761.1

105. NAD kinase, EC 2.7.1.23
   ATP + NAD+ → ADP + H+ + NADP+  (cytosol)
   Genes: WP_005457869.1

106. NAD nucleosidase, EC 3.5.1.-
   H2O + NAD+ → ADPribose + H+ + Nicotinamide  (cytosol)

107. Nicotinamidase, EC 3.5.1.19
   H2O + Nicotinamide → Nicotinate + Ammonium  (cytosol)
   Genes: WP_005458697.1

108. Nicotinic acid mononucleotide pyrophosphorylase, EC 6.3.4.21
   ATP + H2O + Nicotinate + 5-Phospho-alpha-D-ribose 1-diphosphate → ADP + Nicotinate D-ribonucleotide + Phosphate + Diphosphate  (cytosol)
   Genes: WP_005458695.1

109. NAD synthase (nh3), EC 6.3.1.5
   ATP + Deamino-NAD+ + Ammonium → AMP + H+ + NAD+ + Diphosphate  (cytosol)
   Genes: WP_005453892.1

110. Ribosylnicotinamide kinase, EC 2.7.1.22
   ATP + N Ribosylnicotinamide C11H15N2O5 → ADP + H+ + NMN  (cytosol)
   Genes: WP_005459932.1

111. (L-seryl)adenylate synthase
   ATP + H+ + L-Serine ⇌ Diphosphate + L-seryl-AMP  (cytosol)
   Genes: WP_005456235.1 or WP_052309084.1

112. Coproporphyrinogen oxidase (O2 required), EC 1.3.3.3
   Coproporphyrinogen III + 2 H+ + O2 → 2 CO2 + 2 H2O + Protoporphyrinogen IX  (cytosol)
   Genes: WP_005455016.1

113. Protoporphyrinogen oxidase (aerobic), EC 1.3.3.4
   1.5 O2 + Protoporphyrinogen IX → 3 H2O + Protoporphyrin  (cytosol)
   Genes: WP_005457583.1 or WP_005458745.1

114. Glutamate-1-semialdehyde aminotransferase, EC 5.4.3.8
   L-Glutamate 1-semialdehyde ⇌ 5-Amino-4-oxopentanoate  (cytosol)
   Genes: WP_005459195.1 or WP_043536070.1

115. Porphobilinogen synthase, EC 4.2.1.24
   2 5-Amino-4-oxopentanoate → H+ + 2 H2O + Porphobilinogen  (cytosol)
   Genes: WP_005453064.1

116. Hydroxymethylbilane synthase, EC 4.3.1.8
   H2O + 4 Porphobilinogen → Hydroxymethylbilane + 4 Ammonium  (cytosol)
   Genes: WP_005453060.1

117. Uroporphyrinogen-III synthase, EC 4.2.1.75
   Hydroxymethylbilane → H2O + Uroporphyrinogen III  (cytosol)
   Genes: WP_005453062.1

118. Uroporphyrinogen methyltransferase, EC 2.1.1.107
   2 S-Adenosyl-L-methionine + Uroporphyrinogen III → 2 S-Adenosyl-L-homocysteine + Dihydrosirohydrochlorin + H+  (cytosol)
   Genes: WP_005457227.1

119. Sirohydrochlorin dehydrogenase (NAD), EC 1.3.1.76
   Dihydrosirohydrochlorin + NAD+ → H+ + NADH + Sirohydrochlorin  (cytosol)
   Genes: WP_005457227.1

120. SHCHD3
   Dihydrosirohydrochlorin + NAD+ → H+ + NADH + Sirohydrochlorin 2  (cytosol)
   Genes: WP_005457227.1

121. Uroporphyrinogen decarboxylase (uroporphyrinogen III), EC 4.1.1.37
   4 H+ + Uroporphyrinogen III → 4 CO2 + Coproporphyrinogen III  (cytosol)
   Genes: WP_005457584.1

122. Glutamyl-tRNA reductase, EC 1.2.1.70
   L-Glutamyl-tRNA(Glu) + H+ + NADPH → L-Glutamate 1-semialdehyde + NADP+ + TRNA (Glu)  (cytosol)
   Genes: WP_005453053.1

123. Glutamyl-tRNA synthetase, EC 6.1.1.24
   ATP + L-Glutamate + TRNA (Glu) → AMP + L-Glutamyl-tRNA(Glu) + Diphosphate  (cytosol)

Genes: WP_005458793.1, WP_005458049.1, WP_005455627.1, WP_005460305.1, WP_005455716.1, WP_005456354.1, WP_005457574.1, WP_005459275.1, WP_005459808.1, WP_005454583.1, WP_005459301.1, WP_005459604.1, WP_043536503.1, WP_005454572.1, WP_005459251.1, WP_005459561.1, WP_005459567.1, WP_005455016.1, WP_005456963.1, WP_005460529.1, WP_005456984.1, WP_005455998.1, WP_005454900.1, WP_083658943.1, WP_005453084.1, WP_005459824.1, WP_005455681.1, WP_005454726.1, WP_043537492.1, WP_005453122.1, WP_043536524.1, WP_005457993.1, WP_005459052.1, WP_005438220.1, WP_005455317.1, WP_005456765.1, WP_005457751.1, WP_005459435.1, WP_005453761.1, WP_005454252.1, WP_005457991.1, WP_005454429.1, WP_005457591.1, WP_005457330.1, WP_005458920.1, WP_005457151.1, WP_005455534.1, WP_005458888.1, WP_005460246.1, WP_043537346.1, WP_005459195.1, WP_043536070.1, WP_005459228.1, WP_005453053.1, WP_005457357.1, WP_005459071.1, WP_043537093.1, WP_005459828.1, WP_005453025.1, WP_005459218.1, WP_005455607.1, WP_005453060.1, WP_005456140.1, WP_005459621.1, WP_005459554.1, WP_005455776.1, WP_005456494.1, WP_005458884.1, WP_005454536.1, WP_005459453.1, WP_005456981.1, WP_005460219.1, WP_005454504.1, WP_005454496.1, WP_005454431.1, WP_005456950.1, WP_005459731.1, WP_005454522.1, WP_005459730.1, WP_005453884.1, WP_005459566.1, WP_005454753.1, WP_005458074.1, WP_005453832.1, WP_005454193.1, WP_005457869.1, WP_005453892.1, WP_005458695.1, WP_005458697.1, WP_005454587.1, WP_043536075.1, WP_005459498.1, WP_005453089.1, WP_005459810.1, WP_005459491.1, WP_005455450.1, WP_043536965.1, WP_005452663.1, WP_005459806.1, WP_005453064.1, WP_005455671.1, WP_005459085.1, WP_005457583.1, WP_005458745.1, WP_005454323.1, WP_005454581.1, WP_005457132.1, WP_005455682.1, WP_005455684.1, WP_005459932.1, WP_005456235.1, WP_052309084.1, WP_005457227.1, WP_005453085.1, WP_005455153.1, WP_005454392.1, WP_005457813.1, WP_005459628.1, WP_005459629.1, WP_005459630.1, WP_005458173.1, WP_005454268.1, WP_005459631.1, WP_005453062.1, WP_005457584.1

Subsystem: Cofactor and Prosthetic Group Biosynthesis